RNA > regulation of transcription > PWWP domain protein
Eucalyptus grandis, MapMan bin assignment (MapMan 3, Phytozome 201)

Identifier: 27.3.68
Parent bin: RNA > regulation of transcription

Genes assigned to this bin (6):
LOC104426536, EUGRSUZ_K03390, LOC104421601, LOC104415567, LOC104454184, LOC104419024
